Toll-like receptor signaling pathway - Acropora digitifera (stony coral)
KEGG pathway adf04620
Organism: Acropora digitifera (stony coral) (Eukaryotes > Animals > other Eumetazoa > Cnidarians)
Genes are placed on KEGG's reference pathway by orthology. The organism may not use every step.
Class: Organismal Systems > Immune system

Interactions and regulation (reference wiring, genes placed by orthology):
  Key: -> activation, -| inhibition, => induced expression, =| repressed expression, --- binding, -+- dissociation, ..> indirect effect, -/- lost interaction, ... state change.
  107327366 [RAC1]/107332675 [RAC1] -> 107327044 [PIK3CA_B_D]/107335159 [PIK3R1_2_3]
  107327044 [PIK3CA_B_D]/107335159 [PIK3R1_2_3] -> 107341833 [AKT]/107341861 [AKT] (indirect effect)
  107341833 [AKT]/107341861 [AKT] -> 107345201 [NFKB1] (indirect effect)
  107335471 [MYD88] -> 107345145 [FADD]
  107345145 [FADD] -> 107335805 [CASP8]
  107335471 [MYD88] -> 107330393 [TRAF6] group (107330393 [TRAF6], 107332219 [TRAF6], 107345490 [TRAF6], 107354397 [TRAF6], 107355733 [TRAF6], 107355734 [TRAF6], 107355736 [TRAF6], 107355817 [TRAF6], 107355819 [TRAF6])
  107330393 [TRAF6] group -> 107335569 [MAP3K7]
  107335569 [MAP3K7] -> 107332902 [MAP2K7] (phosphorylation)
  107332902 [MAP2K7] phosphorylates 107341807 [JNK]
  107341807 [JNK] phosphorylates 107336656 [JUN]/107348109 [JUN]
  107332669 [MAP3K7IP1] --- 107335569 [MAP3K7]
  107347858 [NFKBIA] -| 107345201 [NFKB1]
  107330393 [TRAF6] group -> 107335569 [MAP3K7]
  107334270 [MAP2K1] phosphorylates 107335330 [ERK]
  107335330 [ERK] -> 107336656 [JUN]/107348109 [JUN]
  107339756 [P38] -> 107336656 [JUN]/107348109 [JUN]
  107329324 [TRAF3] group (107329324 [TRAF3], 107330240 [TRAF3], 107337664 [TRAF3], 107337666 [TRAF3], 107342770 [TRAF3], 107343693 [TRAF3], 107344455 [TRAF3], 107344458 [TRAF3], 107352268 [TRAF3], 107356136 [TRAF3], 107356143 [TRAF3]) -> 107358025 [TBK1]

Genes:
  107327366: ras-related C3 botulinum toxin substrate 1-like [K04392]
  107332675: ras-related C3 botulinum toxin substrate 1-like [K04392]
  107327044: phosphatidylinositol 4,5-bisphosphate 3-kinase catalytic subunit beta isoform-like [K00922; EC 2.7.1.153]
  107335159: phosphatidylinositol 3-kinase regulatory subunit alpha-like [K02649]
  107341833: RAC-alpha serine/threonine-protein kinase-like [K04456; EC 2.7.11.1]
  107341861: RAC-alpha serine/threonine-protein kinase-like [K04456; EC 2.7.11.1]
  107327503: toll-interacting protein B-like [K05402]
  107334932: toll-interacting protein B-like [K05402]
  107335471: myeloid differentiation primary response protein MyD88-like [K04729]
  107345145: uncharacterized LOC107345145 [K02373]
  107335805: caspase-3-like [K04398; EC 3.4.22.61]
  107330393: TNF receptor-associated factor 6-like [K03175; EC 2.3.2.27]
  107332219: TNF receptor-associated factor 6-like [K03175; EC 2.3.2.27]
  107345490: TNF receptor-associated factor 4-like [K03175; EC 2.3.2.27]
  107354397: TNF receptor-associated factor 6-like [K03175; EC 2.3.2.27]
  107355733: TNF receptor-associated factor 6-like [K03175; EC 2.3.2.27]
  107355734: TNF receptor-associated factor 6-like [K03175; EC 2.3.2.27]
  107355736: TNF receptor-associated factor 6-like [K03175; EC 2.3.2.27]
  107355817: TNF receptor-associated factor 6-like [K03175; EC 2.3.2.27]
  107355819: TNF receptor-associated factor 6-like [K03175; EC 2.3.2.27]
  107332669: TGF-beta-activated kinase 1 and MAP3K7-binding protein 1-like [K04403]
  107335569: mitogen-activated protein kinase kinase kinase 7-like [K04427; EC 2.7.11.25]
  107347858: NF-kappa-B inhibitor cactus-like [K04734]
  107345201: nuclear factor NF-kappa-B p105 subunit-like [K02580]
  107334270: dual specificity mitogen-activated protein kinase kinase 2-like [K04368; EC 2.7.12.2]
  107335330: mitogen-activated protein kinase 1-like [K04371; EC 2.7.11.24]
  107332902: dual specificity mitogen-activated protein kinase kinase 7-like [K04431; EC 2.7.12.2]
  107339756: mitogen-activated protein kinase 14A-like [K04441; EC 2.7.11.24]
  107341807: stress-activated protein kinase JNK-like [K04440; EC 2.7.11.24]
  107336656: transcription factor AP-1-like [K04448]
  107348109: transcription factor AP-1-like [K04448]
  107358025: serine/threonine-protein kinase TBK1-like [K05410; EC 2.7.11.10]
  107329324: TNF receptor-associated factor 3-like [K03174]
  107330240: TNF receptor-associated factor 3-like [K03174]
  107337664: TNF receptor-associated factor 3-like [K03174]
  107337666: TNF receptor-associated factor 3-like [K03174]
  107342770: TNF receptor-associated factor 2-like [K03174]
  107343693: TNF receptor-associated factor 1-like [K03174]
  107344455: TNF receptor-associated factor 3-like [K03174]
  107344458: TNF receptor-associated factor 1-like [K03174]
  107352268: TNF receptor-associated factor 3-like [K03174]
  107356136: TNF receptor-associated factor 3-like [K03174]
  107356143: TNF receptor-associated factor 1-like [K03174]
